7,8-dihydroneopterin triphosphate biosynthesis in Ornithinimicrobium ciconiae

Class: Cofactor biosynthesis. Proteins placed by automatic annotation (unreviewed entries).

Sub-pathway: 7,8-dihydroneopterin triphosphate from GTP
Step 1 of 1: GTP cyclohydrolase I (EC 3.5.4.16). Genes: folE (FNH13_09110, A0A516GAR9), folE (FNH13_17430, A0A516GEG9)
  GTP + H2O = 7,8-dihydroneopterin 3'-triphosphate + formate + H(+) [RHEA:17473]
